thiamine salvage III

Organism: Zea mays NC358
Source: MaizeGDB_E2P2_NC358 E2P2 pathway table (computationally predicted pathway/genome database)

Steps:
1. thiamine + ATP => H+ + thiamine diphosphate + AMP (EC 2.7.6.2; THIAMIN-PYROPHOSPHOKINASE-RXN)
   enzyme: thiamine diphosphokinase, encoded by Zm00037ab132140, Zm00037ab143000, Zm00037ab289790, Zm00037ab314150

Genes (4): Zm00037ab132140, Zm00037ab143000, Zm00037ab289790, Zm00037ab314150

Identifier: PWY-6898
Synonyms: thiamin salvage III
Pathway class: Thiamine Diphosphate Salvage
Evidence in the reference record: computational
